Organism: Thermoanaerobacter wiegelii Rt8.B1. Proteins placed by automatic annotation (unreviewed entries).

Member: D-alanine--D-alanine ligase (EC 6.3.2.4). Genes: ddl (Thewi_2554, G2MU52)
  2 D-alanine + ATP = D-alanyl-D-alanine + ADP + phosphate + H(+) [RHEA:11224]
Member: UDP-N-acetylmuramate dehydrogenase (EC 1.3.1.98). Genes: murB (Thewi_1805, G2MWT4)
  UDP-N-acetyl-alpha-D-muramate + NADP(+) = UDP-N-acetyl-3-O-(1-carboxyvinyl)-alpha-D-glucosamine + NADPH + H(+) [RHEA:12248]
Member: glutamate racemase (EC 5.1.1.3). Genes: murI (Thewi_0680, G2MSR8)
  L-glutamate = D-glutamate [RHEA:12813]
Member: UDP-N-acetylmuramoyl-L-alanine--D-glutamate ligase (EC 6.3.2.9). Genes: murD (Thewi_1606, G2MTJ5)
  UDP-N-acetyl-alpha-D-muramoyl-L-alanine + D-glutamate + ATP = UDP-N-acetyl-alpha-D-muramoyl-L-alanyl-D-glutamate + ADP + phosphate + H(+) [RHEA:16429]
Member: UDP-N-acetylglucosamine 1-carboxyvinyltransferase (EC 2.5.1.7). Genes: murA (Thewi_1603, G2MTJ2), murA (Thewi_2645, G2MUE2), murA (Thewi_0164, G2MW10)
  phosphoenolpyruvate + UDP-N-acetyl-alpha-D-glucosamine = UDP-N-acetyl-3-O-(1-carboxyvinyl)-alpha-D-glucosamine + phosphate [RHEA:18681]
Member: UDP-N-acetylmuramate--L-alanine ligase (EC 6.3.2.8). Genes: murC (Thewi_2581, G2MU79)
  UDP-N-acetyl-alpha-D-muramate + L-alanine + ATP = UDP-N-acetyl-alpha-D-muramoyl-L-alanine + ADP + phosphate + H(+) [RHEA:23372]
Member: UDP-N-acetylmuramoyl-L-alanyl-D-glutamate--2,6-diaminopimelate ligase (EC 6.3.2.13). Genes: murE (Thewi_1609, G2MTJ8)
  UDP-N-acetyl-alpha-D-muramoyl-L-alanyl-D-glutamate + meso-2,6-diaminopimelate + ATP = UDP-N-acetyl-alpha-D-muramoyl-L-alanyl-gamma-D-glutamyl-meso-2,6-diaminopimelate + ADP + phosphate + H(+) [RHEA:23676]
Member: peptidoglycan glycosyltransferase (EC 2.4.99.28). Genes: rodA (Thewi_0991, G2MR10), Thewi_0329 (G2MSP8)
  [GlcNAc-(1->4)-Mur2Ac(oyl-L-Ala-gamma-D-Glu-L-Lys-D-Ala-D-Ala)](n)-di-trans,octa-cis-undecaprenyl diphosphate + beta-D-GlcNAc-(1->4)-Mur2Ac(oyl-L-Ala-gamma-D-Glu-L-Lys-D-Ala-D-Ala)-di-trans,octa-cis-undecaprenyl diphosphate = [GlcNAc-(1->4)-Mur2Ac(oyl-L-Ala-gamma-D-Glu-L-Lys-D-Ala-D-Ala)](n+1)-di-trans,octa-cis-undecaprenyl diphosphate + di-trans,octa-cis-undecaprenyl diphosphate + H(+) [RHEA:23708]
Member: UDP-N-acetylmuramoyl-tripeptide--D-alanyl-D-alanine ligase (EC 6.3.2.10). Genes: murF (Thewi_1608, G2MTJ7)
  D-alanyl-D-alanine + UDP-N-acetyl-alpha-D-muramoyl-L-alanyl-gamma-D-glutamyl-meso-2,6-diaminopimelate + ATP = UDP-N-acetyl-alpha-D-muramoyl-L-alanyl-gamma-D-glutamyl-meso-2,6-diaminopimeloyl-D-alanyl-D-alanine + ADP + phosphate + H(+) [RHEA:28374]
Member: phospho-N-acetylmuramoyl-pentapeptide-transferase (EC 2.7.8.13). Genes: mraY (Thewi_1607, G2MTJ6)
  UDP-N-acetyl-alpha-D-muramoyl-L-alanyl-gamma-D-glutamyl-meso-2,6-diaminopimeloyl-D-alanyl-D-alanine + di-trans,octa-cis-undecaprenyl phosphate = di-trans,octa-cis-undecaprenyl diphospho-N-acetyl-alpha-D-muramoyl-L-alanyl-D-glutamyl-meso-2,6-diaminopimeloyl-D-alanyl-D-alanine + UMP [RHEA:28386]
Member: undecaprenyldiphospho-muramoylpentapeptide beta-N-acetylglucosaminyltransferase (EC 2.4.1.227). Genes: murG (Thewi_1604, G2MTJ3)
  di-trans,octa-cis-undecaprenyl diphospho-N-acetyl-alpha-D-muramoyl-L-alanyl-D-glutamyl-meso-2,6-diaminopimeloyl-D-alanyl-D-alanine + UDP-N-acetyl-alpha-D-glucosamine = di-trans,octa-cis-undecaprenyl diphospho-[N-acetyl-alpha-D-glucosaminyl-(1->4)]-N-acetyl-alpha-D-muramoyl-L-alanyl-D-glutamyl-meso-2,6-diaminopimeloyl-D-alanyl-D-alanine + UDP + H(+) [RHEA:31227]
Member: lipid II isoglutaminyl synthase (glutamine-hydrolyzing) (EC 6.3.5.13); glutaminase (EC 3.5.1.2). Genes: gatD (Thewi_0007, G2MSG2)
  beta-D-GlcNAc-(1->4)-Mur2Ac(oyl-L-Ala-gamma-D-Glu-L-Lys-D-Ala-D-Ala)-di-trans,octa-cis-undecaprenyl diphosphate + L-glutamine + ATP + H2O = beta-D-GlcNAc-(1->4)-Mur2Ac(oyl-L-Ala-D-isoglutaminyl-L-Lys-D-Ala-D-Ala)-di-trans,octa-cis-undecaprenyl diphosphate + L-glutamate + ADP + phosphate + H(+) [RHEA:57928]
  L-glutamine + H2O = L-glutamate + NH4(+) [RHEA:15889]
Member: lipid II isoglutaminyl synthase (glutamine-hydrolyzing) (EC 6.3.5.13). Genes: murT (Thewi_0008, G2MSG3)
  beta-D-GlcNAc-(1->4)-Mur2Ac(oyl-L-Ala-gamma-D-Glu-L-Lys-D-Ala-D-Ala)-di-trans,octa-cis-undecaprenyl diphosphate + L-glutamine + ATP + H2O = beta-D-GlcNAc-(1->4)-Mur2Ac(oyl-L-Ala-D-isoglutaminyl-L-Lys-D-Ala-D-Ala)-di-trans,octa-cis-undecaprenyl diphosphate + L-glutamate + ADP + phosphate + H(+) [RHEA:57928]
  beta-D-GlcNAc-(1->4)-Mur2Ac(oyl-L-Ala-gamma-D-O-P-Glu-L-Lys-D-Ala-D-Ala)-di-trans,octa-cis-undecaprenyl diphosphate + NH4(+) = beta-D-GlcNAc-(1->4)-Mur2Ac(oyl-L-Ala-D-isoglutaminyl-L-Lys-D-Ala-D-Ala)-di-trans,octa-cis-undecaprenyl diphosphate + phosphate + H(+) [RHEA:57932]
  beta-D-GlcNAc-(1->4)-Mur2Ac(oyl-L-Ala-gamma-D-Glu-L-Lys-D-Ala-D-Ala)-di-trans,octa-cis-undecaprenyl diphosphate + ATP = beta-D-GlcNAc-(1->4)-Mur2Ac(oyl-L-Ala-gamma-D-O-P-Glu-L-Lys-D-Ala-D-Ala)-di-trans,octa-cis-undecaprenyl diphosphate + ADP [RHEA:59488]
Other members. Genes: Thewi_1015 (G2MR34), murJ (Thewi_0182, G2MRU4), Thewi_1264 (G2MVD1), amj (Thewi_0870, G2MWD0), Thewi_1282 (G2MWF7)

Pathway: peptidoglycan biosynthesis (cell wall biogenesis) in Thermoanaerobacter wiegelii Rt8.B1.
